One subsystem of EMBL GEMs Alkalibacter saccharofermentans DSM 14828, a genome-scale metabolic model of Alkalibacter saccharofermentans DSM 14828: 11 reactions and 18 genes.
The model file names no subsystems; reactions are grouped by the subsystem or pathway that their identifiers have in BiGG, VMH, KEGG or MetaCyc, so a group may be only a fragment of its pathway.

1. 2-dehydro-3-deoxy-phosphogluconate aldolase, EC 4.1.2.55
   2-Dehydro-3-deoxy-D-gluconate 6-phosphate -> Glyceraldehyde 3-phosphate + Pyruvate  (cytosol)
   Genes: WP_073270129.1 or WP_073270216.1

2. Transaldolase, EC 2.2.1.2
   Glyceraldehyde 3-phosphate + Sedoheptulose 7-phosphate <-> D-Erythrose 4-phosphate + D-Fructose 6-phosphate  (cytosol)
   Genes: WP_073270084.1 or WP_073270468.1 or WP_073270749.1

3. Sedoheptulose 1,7-bisphosphate D-glyceraldehyde-3-phosphate-lyase, EC 4.1.2.13
   Sedoheptulose 1,7-bisphosphate <-> Dihydroxyacetone phosphate + D-Erythrose 4-phosphate  (cytosol)
   Genes: WP_073269649.1

4. Transketolase, EC 2.2.1.1
   D-Erythrose 4-phosphate + D-Xylulose 5-phosphate <-> D-Fructose 6-phosphate + Glyceraldehyde 3-phosphate  (cytosol)
   Genes: WP_073270485.1 or (WP_073269483.1 and WP_073269484.1)

5. Transketolase, EC 2.2.1.1
   Alpha-D-Ribose 5-phosphate + D-Xylulose 5-phosphate <-> Glyceraldehyde 3-phosphate + Sedoheptulose 7-phosphate  (cytosol)
   Genes: WP_073270485.1 or (WP_073269483.1 and WP_073269484.1)

6. Phosphofructokinase (s7p), EC 2.7.1.11
   ATP + Sedoheptulose 7-phosphate -> ADP + H+ + Sedoheptulose 1,7-bisphosphate  (cytosol)
   Genes: WP_073269647.1 or WP_073270061.1

7. Glucose 6-phosphate dehydrogenase, EC 1.1.1.49
   D-Glucose 6-phosphate + NADP+ <-> 6-phospho-D-glucono-1,5-lactone + H+ + NADPH  (cytosol)
   Genes: WP_084116820.1

8. Glucose 6 phosphate isomerase, EC 5.3.1.9
   D-Glucose 6-phosphate <-> Beta D glucose 6 phosphate  (cytosol)
   Genes: WP_073269691.1

9. Phosphogluconate dehydrogenase, EC 1.1.1.44
   6-Phospho-D-gluconate + NADP+ -> CO2 + NADPH + D-Ribulose 5-phosphate  (cytosol)
   Genes: WP_073269182.1

10. Ribulose 5-phosphate 3-epimerase, EC 5.1.3.1
   D-Ribulose 5-phosphate <-> D-Xylulose 5-phosphate  (cytosol)
   Genes: WP_073269410.1 or WP_073269413.1

11. Ribose-5-phosphate isomerase, EC 5.3.1.6
   Alpha-D-Ribose 5-phosphate <-> D-Ribulose 5-phosphate  (cytosol)
   Genes: WP_073270466.1 or WP_073270985.1

Subsystem: Pentose phosphate pathway